Pentose phosphate pathway - Streptococcus toyakuensis
KEGG pathway stoy00030
Organism: Streptococcus toyakuensis (Prokaryotes > Bacteria > Bacilli > Streptococcus)
Derived from the reference map by orthology, which does not show that the pathway is active here.
Class: Metabolism > Carbohydrate metabolism

## Pentose phosphate pathway, oxidative phase, glucose-6P => ribulose-5P (module M00006, complete in this genome)
1. beta-D-Glucose 6-phosphate => D-Glucono-1,5-lactone 6-phosphate. beta-D-Glucose 6-phosphate + NADP+ <=> D-Glucono-1,5-lactone 6-phosphate + NADPH + H+ (R02736, EC 1.1.1.363, 1.1.1.49). Catalysed by glucose-6-phosphate 1-dehydrogenase: zwf (STYK_12020). Alternatively: beta-D-Glucose 6-phosphate + NAD+ <=> D-Glucono-1,5-lactone 6-phosphate + NADH + H+ (R10907, EC 1.1.1.363). Catalysed by glucose-6-phosphate 1-dehydrogenase: zwf.
2. D-Glucono-1,5-lactone 6-phosphate => 6-Phospho-D-gluconate. D-Glucono-1,5-lactone 6-phosphate + H2O <=> 6-Phospho-D-gluconate (R02035, EC 3.1.1.31). Catalysed by 6-phosphogluconolactonase: STYK_12980.
3. 6-Phospho-D-gluconate => D-Ribulose 5-phosphate. 6-Phospho-D-gluconate + NADP+ <=> D-Ribulose 5-phosphate + CO2 + NADPH + H+ (R01528, EC 1.1.1.44). Catalysed by 6-phosphogluconate dehydrogenase: gnd (STYK_16360). Alternatively: 6-Phospho-D-gluconate + NAD+ <=> D-Ribulose 5-phosphate + CO2 + NADH + H+ (R10221, EC 1.1.1.343). Catalysed by 6-phosphogluconate dehydrogenase: gnd.

## Pentose phosphate pathway (Pentose phosphate cycle) (module M00004, partly present)
1. beta-D-Glucose 6-phosphate => D-Glucono-1,5-lactone 6-phosphate. Reaction R02736 (zwf), as in step 1 of module M00006. Alternatively: Reaction R10907 (zwf), as in step 1 of module M00006.
2. D-Glucono-1,5-lactone 6-phosphate => 6-Phospho-D-gluconate. Reaction R02035 (STYK_12980), as in step 2 of module M00006.
3. 6-Phospho-D-gluconate => D-Ribulose 5-phosphate. Reaction R01528 (gnd), as in step 3 of module M00006. Alternatively: Reaction R10221 (gnd), as in step 3 of module M00006.
4. D-Ribulose 5-phosphate <=> D-Xylulose 5-phosphate (R01529, EC 5.1.3.1). Catalysed by ribulose-phosphate 3-epimerase: rpe (STYK_02610).
5. From the product of step 3: D-Ribulose 5-phosphate <=> D-Ribose 5-phosphate. D-Ribose 5-phosphate <=> D-Ribulose 5-phosphate (R01056, EC 5.3.1.6). Catalysed by ribose 5-phosphate isomerase A: rpiA (STYK_07920).
6. D-Ribose 5-phosphate + D-Xylulose 5-phosphate <=> Sedoheptulose 7-phosphate + D-Glyceraldehyde 3-phosphate. Sedoheptulose 7-phosphate + D-Glyceraldehyde 3-phosphate <=> D-Ribose 5-phosphate + D-Xylulose 5-phosphate (R01641, EC 2.2.1.1). Catalysed by transketolase: tktN (STYK_01210), tktC (STYK_01220), tktA (STYK_02010).
7. Sedoheptulose 7-phosphate + D-Glyceraldehyde 3-phosphate <=> D-Erythrose 4-phosphate + D-Fructose 6-phosphate. Reaction R08575. No gene is listed for this step.
8. D-Erythrose 4-phosphate + D-Xylulose 5-phosphate <=> D-Fructose 6-phosphate + D-Glyceraldehyde 3-phosphate. D-Fructose 6-phosphate + D-Glyceraldehyde 3-phosphate <=> D-Erythrose 4-phosphate + D-Xylulose 5-phosphate (R01067, EC 2.2.1.1). Catalysed by transketolase: tktN, tktC, tktA.
9. D-Fructose 6-phosphate <=> alpha-D-Glucose 6-phosphate. alpha-D-Glucose 6-phosphate <=> D-Fructose 6-phosphate (R13199, EC 5.3.1.9). Catalysed by glucose-6-phosphate isomerase: gpi (STYK_01680).
10. alpha-D-Glucose 6-phosphate <=> beta-D-Glucose 6-phosphate (R02739, EC 5.3.1.9). Catalysed by glucose-6-phosphate isomerase: gpi.

## Formaldehyde assimilation, ribulose monophosphate pathway (module M00345, partly present)
1. D-Ribulose 5-phosphate + Formaldehyde <=> D-arabino-Hex-3-ulose 6-phosphate. Reaction R05338. No gene is listed for this step.
2. D-arabino-Hex-3-ulose 6-phosphate <=> D-Fructose 6-phosphate. Reaction R05339. No gene is listed for this step.
3. D-Fructose 6-phosphate => D-Fructose 1,6-bisphosphate. ATP + D-Fructose 6-phosphate <=> ADP + D-Fructose 1,6-bisphosphate (R00756, EC 2.7.1.11). Catalysed by 6-phosphofructokinase 1: pfkA (STYK_09080).
4. D-Fructose 1,6-bisphosphate <=> D-Glyceraldehyde 3-phosphate. D-Fructose 1,6-bisphosphate <=> Glycerone phosphate + D-Glyceraldehyde 3-phosphate (R01068, EC 4.1.2.13). Catalysed by fructose-bisphosphate aldolase, class II: STYK_06370.

## Further reactions
- D-Ribose 5-phosphate <=> 5-Phospho-alpha-D-ribose 1-diphosphate. ATP + D-Ribose 5-phosphate <=> AMP + 5-Phospho-alpha-D-ribose 1-diphosphate (R01049, EC 2.7.6.1). Catalysed by ribose-phosphate pyrophosphokinase: prsA_1 (STYK_00230), prs2 (STYK_11750).
- D-Glyceraldehyde 3-phosphate => 3-Phospho-D-glycerate. D-Glyceraldehyde 3-phosphate + NADP+ + H2O <=> 3-Phospho-D-glycerate + NADPH + H+ (R01058, EC 1.2.1.9). Catalysed by glyceraldehyde-3-phosphate dehydrogenase (NADP+): gapN (STYK_11550).
- alpha-D-Glucose 6-phosphate <=> beta-D-Fructose 6-phosphate (R02740, EC 5.3.1.9). Catalysed by glucose-6-phosphate isomerase: gpi.
- D-Ribose <=> D-Ribose 5-phosphate. ATP + D-Ribose <=> ADP + D-Ribose 5-phosphate (R01051, EC 2.7.1.15). Catalysed by ribokinase: rbsK (STYK_11930).
- alpha-D-Ribose 1-phosphate <=> D-Ribose 5-phosphate (R01057, EC 5.4.2.2, 5.4.2.7). Catalysed by phosphoglucomutase: pgmA (STYK_11610); phosphopentomutase: deoB (STYK_07930).
- 2-Deoxy-D-ribose 1-phosphate <=> 2-Deoxy-D-ribose 5-phosphate (R02749, EC 5.4.2.7). Catalysed by phosphopentomutase: deoB.
- 2-Deoxy-D-ribose 5-phosphate <=> D-Glyceraldehyde 3-phosphate. 2-Deoxy-D-ribose 5-phosphate <=> D-Glyceraldehyde 3-phosphate + Acetaldehyde (R01066, EC 4.1.2.4). Catalysed by deoxyribose-phosphate aldolase: deoC (STYK_08040).
- Deoxyribose <=> 2-Deoxy-D-ribose 5-phosphate. 2-Deoxy-D-ribose 5-phosphate + ADP <=> Deoxyribose + ATP (R02750, EC 2.7.1.15). Catalysed by ribokinase: rbsK.

## Modules complete in this genome
- PRPP biosynthesis, ribose-5P => PRPP (M00005)
- Pentose phosphate pathway, oxidative phase, glucose-6P => ribulose-5P (M00006)
